Organism: Chryseobacterium luteum. Proteins placed by automatic annotation (unreviewed entries).

Member: dTDP-4-dehydrorhamnose 3,5-epimerase (EC 5.1.3.13). Genes: IX38_11185 (A0A085ZHN7)
  dTDP-4-dehydro-6-deoxy-alpha-D-glucose = dTDP-4-dehydro-beta-L-rhamnose [RHEA:16969]
Member: dTDP-4-dehydrorhamnose reductase (EC 1.1.1.133). Genes: IX38_03615 (A0A085ZYS8)
  dTDP-beta-L-rhamnose + NADP(+) = dTDP-4-dehydro-beta-L-rhamnose + NADPH + H(+) [RHEA:21796]

Pathway: dTDP-L-rhamnose biosynthesis (carbohydrate biosynthesis) in Chryseobacterium luteum.
